fatty acid beta-oxidation I in Corynebacterium pseudopelargi
Subsystem of Corynebacterium-Pseudopelargi (paromita98/RECONSTRUCTION-OF-GENOME-SCALE-METABOLIC-MODEL), a genome-scale metabolic model of Corynebacterium pseudopelargi. It holds 21 reactions.

1. butanoyl-CoA:acetyl-CoA C-butanoyltransferase, EC 2.3.1.16, 2.3.1.9
   Acetyl-CoA + Butyryl-CoA <-> CoA + 3-Oxohexanoyl-CoA  (cytosol)

2. (S)-Hydroxyhexanoyl-CoA:NAD+ oxidoreductase, EC 1.1.1.35
   NAD + (S)-Hydroxyhexanoyl-CoA <-> H+ + NADH + 3-Oxohexanoyl-CoA  (cytosol)

3. (S)-3-Hydroxybutanoyl-CoA:NAD+ oxidoreductase, EC 1.1.1.35
   NAD + (S)-3-Hydroxybutyryl-CoA <-> H+ + NADH + Acetoacetyl-CoA  (cytosol)

4. 3-Hydroxypropionyl-CoA hydro-lyase, EC 4.2.1.116
   3-Hydroxypropanoyl-CoA <-> H2O + Acrylyl-CoA  (cytosol)

5. (S)-3-Hydroxyhexadecanoyl-CoA:NAD+ oxidoreductase, EC 1.1.1.35
   NAD + (S)-3-Hydroxyhexadecanoyl-CoA <-> H+ + NADH + 3-Oxopalmitoyl-CoA  (cytosol)

6. (S)-3-Hydroxydodecanoyl-CoA:NAD+ oxidoreductase, EC 1.1.1.35
   NAD + (S)-3-Hydroxydodecanoyl-CoA <-> H+ + NADH + 3-Oxododecanoyl-CoA  (cytosol)

7. (S)-Hydroxydecanoyl-CoA:NAD+ oxidoreductase, EC 1.1.1.35
   NAD + (S)-Hydroxydecanoyl-CoA <-> H+ + NADH + 3-Oxodecanoyl-CoA  (cytosol)

8. (S)-Hydroxyoctanoyl-CoA:NAD+ oxidoreductase, EC 1.1.1.35
   NAD + (S)-Hydroxyoctanoyl-CoA <-> H+ + NADH + 3-Oxooctanoyl-CoA  (cytosol)

9. 3alpha,7alpha,24-trihydroxy-5beta-cholestanoyl-CoA:NAD+ oxidoreductase, EC 1.1.1.35
   NAD + 3alpha,7alpha,24-Trihydroxy-5beta-cholestanoyl-CoA <-> H+ + NADH + 3alpha,7alpha-Dihydroxy-5beta-24-oxocholestanoyl-CoA  (cytosol)

10. 3alpha,7alpha,12alpha,24-tetrahydroxy-5beta-cholestanoyl-CoA:NAD+ oxidoreductase, EC 1.1.1.35
   NAD + 3alpha,7alpha,12alpha,24-Tetrahydroxy-5beta-cholestanoyl-CoA <-> H+ + NADH + 3alpha,7alpha,12alpha-Trihydroxy-5beta-24-oxocholestanoyl-CoA  (cytosol)

11. 3alpha,7alpha,12alpha,24-tetrahydroxy-5beta-cholestanoyl-CoA:NAD+ oxidoreductase, EC 1.1.1.35
   NAD + (24R,25R)-3alpha,7alpha,12alpha,24-Tetrahydroxy-5beta-cholestan-26- oyl-CoA <-> H+ + NADH + 3alpha,7alpha,12alpha-Trihydroxy-5beta-24-oxocholestanoyl-CoA  (cytosol)

12. (3S)-3-Hydroxyacyl-CoA:NAD+ oxidoreductase, EC 1.1.1.35
   NAD + (Hydroxymethylphenyl)succinyl-CoA <-> H+ + NADH + Benzoylsuccinyl-CoA  (cytosol)

13. (S)-3-hydroxyacyl-CoA:NAD+ oxidoreductase, EC 1.1.1.35
   H+ + NADH + 3-Oxoadipyl-CoA -> NAD + (3S)-3-Hydroxyadipyl-CoA  (cytosol)

14. (3S)-3-Hydroxyacyl-CoA:NAD+ oxidoreductase, EC 1.1.1.35
   NAD + (S)-3-Hydroxyacyl-CoA <-> H+ + NADH + 3-Oxoacyl-CoA  (cytosol)

15. (S)-3-Hydroxytetradecanoyl-CoA:NAD+ oxidoreductase, EC 1.1.1.35
   H+ + NADH + 3-Oxotetradecanoyl-CoA -> NAD + (S)-3-Hydroxytetradecanoyl-CoA  (cytosol)

16. rxn07680, EC 1.1.1.35
   NAD + 3-Hydroxy-OPC8-CoA <-> H+ + NADH + 3-Oxo-OPC8-CoA  (cytosol)

17. rxn07684, EC 1.1.1.35
   NAD + 3-Hydroxy-OPC6-CoA <-> H+ + NADH + 3-Oxo-OPC6-CoA  (cytosol)

18. rxn07688, EC 1.1.1.35
   NAD + 3-Hydroxy-OPC4-CoA <-> H+ + NADH + 3-Oxo-OPC4-CoA  (cytosol)

19. 3-hydroxy-5-methylhex-4-enoyl-CoA:NAD+ oxidoreductase, EC 1.1.1.35
   NAD + 3-Hydroxy-5-methylhex-4-enoyl-CoA <-> H+ + NADH + 5-Methyl-3-oxo-4-hexenoyl-CoA  (cytosol)

20. 3-hydroxyacyl-CoA dehydrogenase (3-oxooctadecanoyl-CoA), EC 1.1.1.35
   NAD + (S)-3-Hydroxyoctadecanoyl-CoA -> H+ + NADH + 3-Oxostearoyl-CoA  (cytosol)

21. 3-Hydroxy-2-methylpropanoate:NAD+ oxidoreductase, EC 1.1.1.35
   NAD + (2R)-3-hydroxy-2-methylpropanoate <-> H+ + NADH + (2S)-2-methyl-3-oxopropanoate  (cytosol)